Glycerophospholipid metabolism in Methanosarcina horonobensis HB-1 = JCM 15518

Class: Membrane lipid metabolism. Proteins placed by automatic annotation (unreviewed entries).

Member: geranylgeranylglycerol-phosphate geranylgeranyltransferase (EC 2.5.1.42). Genes: MSHOH_3274 (A0A0E3SH50)
  sn-3-O-(geranylgeranyl)glycerol 1-phosphate + (2E,6E,10E)-geranylgeranyl diphosphate = 2,3-bis-O-(geranylgeranyl)-sn-glycerol 1-phosphate + diphosphate [RHEA:18109]
Member: sn-glycerol-1-phosphate dehydrogenase (EC 1.1.1.261). Genes: egsA (MSHOH_0834, A0A0E3SBV0)
  sn-glycerol 1-phosphate + NAD(+) = dihydroxyacetone phosphate + NADH + H(+) [RHEA:21412]
  sn-glycerol 1-phosphate + NADP(+) = dihydroxyacetone phosphate + NADPH + H(+) [RHEA:21416]
Member: phosphoglycerol geranylgeranyltransferase (EC 2.5.1.41). Genes: MSHOH_0454 (A0A0E3SB17)
  sn-glycerol 1-phosphate + (2E,6E,10E)-geranylgeranyl diphosphate = sn-3-O-(geranylgeranyl)glycerol 1-phosphate + diphosphate [RHEA:23404]
Member: CDP-2,3-bis-(O-geranylgeranyl)-sn-glycerol synthase (EC 2.7.7.67). Genes: carS (MSHOH_1382, A0A0E3WUE8)
  2,3-bis-O-(geranylgeranyl)-sn-glycerol 1-phosphate + CTP + H(+) = CDP-2,3-bis-O-(geranylgeranyl)-sn-glycerol + diphosphate [RHEA:25690]
Member: 2,3-bis-O-geranylgeranyl-sn-glycero-phospholipid reductase (EC 1.3.7.11). Genes: MSHOH_2811 (A0A0E3SBR2)
  a 2,3-bis-O-phytanyl-sn-glycerol 1-phospholipid + 8 A = a 2,3-bis-O-(geranylgeranyl)-sn-glycerol 1-phospholipid + 8 AH2 [RHEA:64376]
  archaetidylserine + 8 AH2 = 2,3-bis-O-phytanyl-sn-glycero-3-phospho-L-serine + 8 A [RHEA:84215]
  CDP-2,3-bis-O-(geranylgeranyl)-sn-glycerol + 8 AH2 = CDP-2,3-bis-O-(phytanyl)-sn-glycerol + 8 A [RHEA:84207]
  a 2,3-bis-O-phytanyl-sn-glycerol 1-phospholipid + 8 oxidized 2[4Fe-4S]-[ferredoxin] = a 2,3-bis-O-(geranylgeranyl)-sn-glycerol 1-phospholipid + 8 reduced 2[4Fe-4S]-[ferredoxin] + 16 H(+) [RHEA:54324]
  2,3-bis-O-(phytanyl)-sn-glycerol 1-phosphate + 8 oxidized 2[4Fe-4S]-[ferredoxin] = 2,3-bis-O-(geranylgeranyl)-sn-glycerol 1-phosphate + 8 reduced 2[4Fe-4S]-[ferredoxin] + 16 H(+) [RHEA:36159]
